Predicted complex ENTPD5-H6PD
Organism: Homo sapiens
Complex Portal accession: CPX-20081

Components:
1. ENTPD5 (Nucleoside diphosphate phosphatase ENTPD5, UniProt O75356)
2. H6PD (GDH/6PGL endoplasmic bifunctional protein, UniProt O95479)

hu.MAP: huMAP3_01405.1
Evidence: machine learning method evidence used in automatic assertion (ECO:0008004)